A KEGG organism pathway
Organism: Leifsonia shinshuensis (Prokaryotes > Bacteria > Actinomycetota > Leifsonia)
Genes are placed on KEGG's reference pathway by orthology. The organism may not use every step.
Only part of this genome's gene assignments is listed here.

[Reactions]
* Phosphoenolpyruvate <=> 3-Phosphonopyruvate (R00661, EC 5.4.2.9). Catalysed by phosphoenolpyruvate phosphomutase: F1C12_11070.
* 3-Phosphonopyruvate => Phosphonoacetaldehyde. 3-Phosphonopyruvate <=> Phosphonoacetaldehyde + CO2 (R04053, EC 4.1.1.82). Catalysed by phosphonopyruvate decarboxylase: F1C12_11065.

Name of this pathway: Phosphonate and phosphinate metabolism - Leifsonia shinshuensis
KEGG pathway lse00440
Class: Metabolism > Metabolism of other amino acids
